Organism: Acer truncatum
Source: MapMan bin assignment (PLAZA 5.0)

Component PEAPOD (3):
Atru.chr4.2372, Atru.chr4.2396, Atru.chr5.1514

Component (2):
Atru.chr7.2430, Atru.chr7.1120

MapMan bin: RNA biosynthesis > transcriptional regulation > transcriptional repression > PPD-KIX repressor complex
Identifier: 15.5.51.7
Parent bin: RNA biosynthesis > transcriptional regulation > transcriptional repression
Child terms with annotated genes: RNA biosynthesis > transcriptional regulation > transcriptional repression > PPD-KIX repressor complex > component PEAPOD (3); RNA biosynthesis > transcriptional regulation > transcriptional repression > PPD-KIX repressor complex > component KIX (2)
